Pyruvate metabolism in Aeromonas veronii AVNIH1
Subsystem of AGORA2 Aeromonas veronii AVNIH1, a genome-scale metabolic model of Aeromonas veronii AVNIH1, version 2.01. It holds 19 reactions and 35 genes.

reaction | equation | compartment | EC | gene rule | PMID
aldehyde dehydrogenase (aminoacetaldehyde, nad[c]) | Aminoacetaldehyde + H2O + NAD+ <=> Glycine + 2 H+ + NADH | cytosol | 1.2.1.3 | Aeromonas_veronii_AVNIH1__.RAST.CDS.1427 or Aeromonas_veronii_AVNIH1__.RAST.CDS.4005 or Aeromonas_veronii_AVNIH1__.RAST.CDS.2380 | -
acetaldehyde dehydrogenase (acetylating) | Acetaldehyde + CoA + NAD+ <=> Acetyl-CoA + H+ + NADH | cytosol | 1.2.1.10 | Aeromonas_veronii_AVNIH1__.RAST.CDS.4038 | -
Acetyl-CoA:carbon-dioxide ligase (ADP-forming) | Acetyl-CoA + Carboxybiotin-carboxyl-carrier protein => Holocarboxylase (biotin covalent bound to Lys residue of apoC) + Malonyl-CoA | cytosol | 6.4.1.2 | Aeromonas_veronii_AVNIH1__.RAST.CDS.883 and Aeromonas_veronii_AVNIH1__.RAST.CDS.1521 | -
Pyruvate-flavodoxin oxidoreductase (EC 1.2.7.-) | Acetyl-CoA + CO2 + Reduced ferredoxin <=> CoA + Oxidized ferredoxin + H+ + Pyruvate | cytosol | 1.2.7.1 | Aeromonas_veronii_AVNIH1__.RAST.CDS.1134 or Aeromonas_veronii_AVNIH1__.RAST.CDS.3670 | -
D-Lactate Dehydrogenase | D-lactate + NAD+ <=> H+ + NADH + Pyruvate | cytosol | 1.1.1.28 | Aeromonas_veronii_AVNIH1__.RAST.CDS.2731 | -
pyruvate formate lyase | CoA + Pyruvate => Acetyl-CoA + Formate | cytosol | 2.3.1.54 | (Aeromonas_veronii_AVNIH1__.RAST.CDS.3690 or Aeromonas_veronii_AVNIH1__.RAST.CDS.1060 or Aeromonas_veronii_AVNIH1__.RAST.CDS.3830 or Aeromonas_veronii_AVNIH1__.RAST.CDS.89) or (Aeromonas_veronii_AVNIH1__.RAST.CDS.4094 or Aeromonas_veronii_AVNIH1__.RAST.CDS.1059) | -
phosphotransacetylase | Acetyl-CoA + phosphate <=> Acetyl phosphate + CoA | cytosol | 2.3.1.8 | Aeromonas_veronii_AVNIH1__.RAST.CDS.1868 | -
acetate kinase | Acetate + ATP <=> Acetyl phosphate + ADP | cytosol | 2.7.2.1 | Aeromonas_veronii_AVNIH1__.RAST.CDS.3398 or Aeromonas_veronii_AVNIH1__.RAST.CDS.1867 or Aeromonas_veronii_AVNIH1__.RAST.CDS.3829 | -
acylphosphatase (2) | Acetyl phosphate + H2O => Acetate + H+ + phosphate | cytosol | 3.6.1.7 | Aeromonas_veronii_AVNIH1__.RAST.CDS.444 | -
2-Oxogluterate synthase | CO2 + NADH + Succinyl-CoA => 2-Oxoglutarate + CoA + NAD+ | cytosol | 1.2.4.2, 1.8.1.4, 2.3.1.61 | Aeromonas_veronii_AVNIH1__.RAST.CDS.120 or Aeromonas_veronii_AVNIH1__.RAST.CDS.121 | -
alcohol dehydrogenase (glycerol) | D-Glyceraldehyde + H+ + NADH <=> Glycerol + NAD+ | cytosol | 1.1.1.1 | Aeromonas_veronii_AVNIH1__.RAST.CDS.4038 or Aeromonas_veronii_AVNIH1__.RAST.CDS.4002 or Aeromonas_veronii_AVNIH1__.RAST.CDS.1171 | -
Malic Enzyme (NADP) | L-malate + NADP+ => CO2 + NADPH + Pyruvate | cytosol | 1.1.1.40 | Aeromonas_veronii_AVNIH1__.RAST.CDS.2759 | -
phosphoenolpyruvate carboxylase, reversible | H+ + Oxaloacetate + phosphate <=> CO2 + H2O + Phosphoenolpyruvate | cytosol | 4.1.1.31 | Aeromonas_veronii_AVNIH1__.RAST.CDS.3030 | -
Dihydroxyacetone phosphotransferase | glycerone + Phosphoenolpyruvate => Dihydroxyacetone phosphate + Pyruvate | cytosol | 2.7.1.121 | (Aeromonas_veronii_AVNIH1__.RAST.CDS.750 or Aeromonas_veronii_AVNIH1__.RAST.CDS.3056) or (Aeromonas_veronii_AVNIH1__.RAST.CDS.3056 or Aeromonas_veronii_AVNIH1__.RAST.CDS.750) or (Aeromonas_veronii_AVNIH1__.RAST.CDS.750 or Aeromonas_veronii_AVNIH1__.RAST.CDS.3056) or (Aeromonas_veronii_AVNIH1__.RAST.CDS.751 or Aeromonas_veronii_AVNIH1__.RAST.CDS.3057) or (Aeromonas_veronii_AVNIH1__.RAST.CDS.750 or Aeromonas_veronii_AVNIH1__.RAST.CDS.3056) or (Aeromonas_veronii_AVNIH1__.RAST.CDS.3058 or Aeromonas_veronii_AVNIH1__.RAST.CDS.752) | -
Methylglyoxal Synthase | Dihydroxyacetone phosphate => methylglyoxal + phosphate | cytosol | 4.2.3.3 | Aeromonas_veronii_AVNIH1__.RAST.CDS.3139 | -
Lactoylglutathione Lyase | Reduced glutathione + methylglyoxal => (R)-S-lactoylglutathionate(1-) | cytosol | 4.4.1.5 | Aeromonas_veronii_AVNIH1__.RAST.CDS.978 | -
Hydroxyacylglutathione Hydrolase | H2O + (R)-S-lactoylglutathionate(1-) => Reduced glutathione + H+ + D-lactate | cytosol | 3.1.2.6 | Aeromonas_veronii_AVNIH1__.RAST.CDS.3966 | -
D-Lactate dehydrogenase irreversible | 2 Ferricytochrome c + D-lactate => 2 Ferrocytochrome C + 2 H+ + Pyruvate | cytosol | 1.1.2.4, 1.1.2.5 | Aeromonas_veronii_AVNIH1__.RAST.CDS.2731 | -
D-lactate dehydrogenase | D-lactate + Ubiquinone-8 => Pyruvate + Ubiquinol-8 | cytosol | 1.1.2.4 | Aeromonas_veronii_AVNIH1__.RAST.CDS.2731 | -